MapMan bin: Photosynthesis > photophosphorylation > photosystem II > PS-II complex > component PsbK
Species: Daucus carota
Database: MapMan bin assignment (PLAZA 5.0)
Identifier: 1.1.1.2.5
Parent bin: Photosynthesis > photophosphorylation > photosystem II > PS-II complex

Genes assigned to this bin (1):
- DCAR_032467
